Porphyrin metabolism - Biomaibacter acetigenes
KEGG pathway bacg00860
Organism: Biomaibacter acetigenes (Prokaryotes > Bacteria > Clostridia > Biomaibacter)
Genes are placed on KEGG's reference pathway by orthology. The organism may not use every step.
Only part of this genome's gene assignments is listed here.
Class: Metabolism > Metabolism of cofactors and vitamins

Cobalamin biosynthesis, anaerobic, uroporphyrinogen III => sirohydrochlorin => cobyrinate a,c-diamide (module M00924, partly present)
(1) Uroporphyrinogen III => Precorrin 2. 2 S-Adenosyl-L-methionine + Uroporphyrinogen III <=> 2 S-Adenosyl-L-homocysteine + Precorrin 2 (R03194, EC 2.1.1.107). Catalysed by uroporphyrinogen III methyltransferase / synthase: cobA (D2962_02890).
(2) Precorrin 2 => Sirohydrochlorin. Precorrin 2 + NAD+ <=> Sirohydrochlorin + NADH + H+ (R03947, EC 1.3.1.76). Catalysed by precorrin-2 dehydrogenase: D2962_02900.
(3) Sirohydrochlorin => Cobalt-sirohydrochlorin. Sirohydrochlorin + Cobalt ion <=> Cobalt-sirohydrochlorin + 2 H+ (R05807, EC 4.99.1.3). Catalysed by sirohydrochlorin cobaltochelatase: D2962_13950.
(4) Cobalt-sirohydrochlorin => Cobalt-factor III. Cobalt-sirohydrochlorin + S-Adenosyl-L-methionine <=> Cobalt-factor III + S-Adenosyl-L-homocysteine (R05808, EC 2.1.1.151). Catalysed by precorrin-2/cobalt-factor-2 C20-methyltransferase: cobI (D2962_13925).
(5) Cobalt-factor III => Cobalt-precorrin 4. S-Adenosyl-L-methionine + Cobalt-factor III + Reduced acceptor <=> S-Adenosyl-L-homocysteine + Cobalt-precorrin 4 + Acceptor (R11580, EC 2.1.1.272). Catalysed by precorrin-3B C17-methyltransferase / cobalt-factor III methyltransferase: cobJ (D2962_13910).
(6) Cobalt-precorrin 4 => Cobalt-precorrin 5A. Cobalt-precorrin 4 + S-Adenosyl-L-methionine <=> Cobalt-precorrin 5A + S-Adenosyl-L-homocysteine (R05810, EC 2.1.1.271). Catalysed by precorrin-4/cobalt-precorrin-4 C11-methyltransferase: cobM (D2962_13920).
(7) Cobalt-precorrin 5A => Cobalt-precorrin 5B. Cobalt-precorrin 5A + H2O <=> Cobalt-precorrin 5B + Acetaldehyde (R07772, EC 3.7.1.12). Catalysed by cobalt-precorrin 5A hydrolase: cbiG (D2962_13915).
(8) Cobalt-precorrin 5B => Cobalt-precorrin 6. Reaction R07773.
(9) Cobalt-precorrin 6 => Cobalt-dihydro-precorrin 6. Cobalt-precorrin 6 + NADH + H+ <=> Cobalt-dihydro-precorrin 6 + NAD+ (R05812, EC 1.3.1.106). Catalysed by precorrin-6A/cobalt-precorrin-6A reductase: cobK (D2962_13905).
(10) Cobalt-dihydro-precorrin 6 => Cobalt-precorrin 7. Cobalt-dihydro-precorrin 6 + S-Adenosyl-L-methionine <=> Cobalt-precorrin 7 + S-Adenosyl-L-homocysteine + CO2 (R07774, EC 2.1.1.196). Catalysed by cobalt-precorrin-6B (C15)-methyltransferase: cbiT (D2962_13930).
(11) Cobalt-precorrin 7 => Cobalt-precorrin 8. Cobalt-precorrin 7 + S-Adenosyl-L-methionine <=> Cobalt-precorrin 8 + S-Adenosyl-L-homocysteine (R07775, EC 2.1.1.289). Catalysed by cobalt-precorrin-7 (C5)-methyltransferase: cbiE (D2962_13935).
(12) Cobalt-precorrin 8 <=> Cobyrinate (R05814, EC 5.4.99.60). Catalysed by precorrin-8X/cobalt-precorrin-8 methylmutase: cbiC (D2962_13945).
(13) Cobyrinate => Cob(II)yrinate a,c diamide. Cobyrinate + 2 L-Glutamine + 2 ATP + 2 H2O <=> Cob(II)yrinate a,c diamide + 2 L-Glutamate + 2 ADP + 2 Orthophosphate (R05815, EC 6.3.5.11). Catalysed by cobyrinic acid a,c-diamide synthase: D2962_13955.

Cobalamin biosynthesis, cobyrinate a,c-diamide => cobalamin (module M00122, partly present)
(1) Cob(II)yrinate a,c diamide => Adenosyl cobyrinate a,c diamide. 2 ATP + 2 Cob(II)yrinate a,c diamide + [Reduced NADPH---hemoprotein reductase] <=> 2 Triphosphate + 2 Adenosyl cobyrinate a,c diamide + [Oxidized NADPH---hemoprotein reductase] (R12184, EC 2.5.1.17). Catalysed by cob(I)alamin adenosyltransferase: cobO (D2962_07305).
(2) Adenosyl cobyrinate a,c diamide => Adenosyl cobyrinate hexaamide. Adenosyl cobyrinate a,c diamide + 4 L-Glutamine + 4 ATP + 4 H2O <=> Adenosyl cobyrinate hexaamide + 4 L-Glutamate + 4 Orthophosphate + 4 ADP (R05225, EC 6.3.5.10). Catalysed by adenosylcobyric acid synthase: D2962_10305.
(3) Adenosyl cobyrinate hexaamide => Adenosyl cobinamide. ATP + Adenosyl cobyrinate hexaamide + (R)-1-Aminopropan-2-ol <=> ADP + Orthophosphate + Adenosyl cobinamide (R07302, EC 6.3.1.10). Catalysed by adenosylcobinamide-phosphate synthase: cobD (D2962_09940).
(4) Adenosyl cobinamide => Adenosyl cobinamide phosphate. Adenosyl cobinamide + ATP <=> Adenosyl cobinamide phosphate + ADP (R05221, EC 2.7.1.156). Catalysed by adenosylcobinamide kinase / adenosylcobinamide-phosphate guanylyltransferase: D2962_09955. Alternatively: Adenosyl cobinamide + GTP <=> Adenosyl cobinamide phosphate + GDP (R06558, EC 2.7.1.156). Catalysed by adenosylcobinamide kinase / adenosylcobinamide-phosphate guanylyltransferase: D2962_09955.
- Alternative to steps 3-4: Adenosyl cobyrinate hexaamide => Adenosyl cobinamide phosphate. Adenosyl cobyrinate hexaamide + D-1-Aminopropan-2-ol O-phosphate + ATP <=> Adenosyl cobinamide phosphate + ADP + Orthophosphate (R06529, EC 6.3.1.10). Catalysed by adenosylcobinamide-phosphate synthase: cobD.
(5) Adenosyl cobinamide phosphate => Adenosine-GDP-cobinamide. Adenosyl cobinamide phosphate + GTP <=> Adenosine-GDP-cobinamide + Diphosphate (R05222, EC 2.7.7.62). Catalysed by adenosylcobinamide kinase / adenosylcobinamide-phosphate guanylyltransferase: D2962_09955.
(6) New starting compound: Dimethylbenzimidazole => N1-(5-Phospho-alpha-D-ribosyl)-5,6-dimethylbenzimidazole. Nicotinate D-ribonucleotide + Dimethylbenzimidazole <=> Nicotinate + N1-(5-Phospho-alpha-D-ribosyl)-5,6-dimethylbenzimidazole + H+ (R04148, EC 2.4.2.21). Catalysed by nicotinate-nucleotide--dimethylbenzimidazole phosphoribosyltransferase: cobT (D2962_13985).
(7) N1-(5-Phospho-alpha-D-ribosyl)-5,6-dimethylbenzimidazole => alpha-Ribazole. Reaction R04594.
(8) Adenosine-GDP-cobinamide + alpha-Ribazole => Cobamide coenzyme. Cobamide coenzyme + GMP <=> Adenosine-GDP-cobinamide + alpha-Ribazole (R05223, EC 2.7.8.26). Catalysed by adenosylcobinamide-GDP ribazoletransferase: cobS (D2962_09935).

Heme biosynthesis, plants and bacteria, glutamate => heme (module M00121, partly present)
(1) L-Glutamate => L-Glutamyl-tRNA(Glu). tRNA(Glu) + L-Glutamate + ATP <=> L-Glutamyl-tRNA(Glu) + Diphosphate + AMP (R05578, EC 6.1.1.17). Catalysed by glutamyl-tRNA synthetase: D2962_13615.
(2) L-Glutamyl-tRNA(Glu) => (S)-4-Amino-5-oxopentanoate. L-Glutamyl-tRNA(Glu) + NADPH + H+ <=> (S)-4-Amino-5-oxopentanoate + tRNA(Glu) + NADP+ (R04109, EC 1.2.1.70). Catalysed by glutamyl-tRNA reductase: D2962_02880.
(3) (S)-4-Amino-5-oxopentanoate => 5-Aminolevulinate. 5-Aminolevulinate <=> (S)-4-Amino-5-oxopentanoate (R02272, EC 5.4.3.8). Catalysed by glutamate-1-semialdehyde 2,1-aminomutase: hemL (D2962_02905).
(4) 5-Aminolevulinate => Porphobilinogen. 2 5-Aminolevulinate <=> Porphobilinogen + 2 H2O (R00036, EC 4.2.1.24). Catalysed by porphobilinogen synthase: hemB (D2962_02895).
(5) Porphobilinogen => Hydroxymethylbilane. 4 Porphobilinogen + H2O <=> Hydroxymethylbilane + 4 Ammonia (R00084, EC 2.5.1.61). Catalysed by hydroxymethylbilane synthase: D2962_02885.
(6) Hydroxymethylbilane => Uroporphyrinogen III. Hydroxymethylbilane <=> Uroporphyrinogen III + H2O (R03165, EC 4.2.1.75). Catalysed by uroporphyrinogen III methyltransferase / synthase: cobA.
(7) Uroporphyrinogen III => Coproporphyrinogen III. Uroporphyrinogen III <=> Coproporphyrinogen III + 4 CO2 (R03197, EC 4.1.1.37). Catalysed by uroporphyrinogen decarboxylase: D2962_10715.
(8) Coproporphyrinogen III => Protoporphyrinogen IX. Reaction R03220 or R06895.
(9) Protoporphyrinogen IX => Protoporphyrin. Reaction R03222 or R09489 or R12605.
(10) Protoporphyrin => Heme. Reaction R00310.

Cobalamin biosynthesis, aerobic, uroporphyrinogen III => precorrin 2 => cobyrinate a,c-diamide (module M00925, partly present)
(1) Uroporphyrinogen III => Precorrin 2. Reaction R03194 (cobA), as in step 1 of module M00924.
(2) Precorrin 2 => Precorrin 3A. S-Adenosyl-L-methionine + Precorrin 2 <=> S-Adenosyl-L-homocysteine + Precorrin 3A + H+ (R03948, EC 2.1.1.130). Catalysed by precorrin-2/cobalt-factor-2 C20-methyltransferase: cobI.
(3) Precorrin 3A => Precorrin 3B. Reaction R05217.
(4) Precorrin 3B => Precorrin 4. S-Adenosyl-L-methionine + Precorrin 3B <=> S-Adenosyl-L-homocysteine + Precorrin 4 (R05180, EC 2.1.1.131). Catalysed by precorrin-3B C17-methyltransferase / cobalt-factor III methyltransferase: cobJ.
(5) Precorrin 4 => Precorrin 5. S-Adenosyl-L-methionine + Precorrin 4 <=> S-Adenosyl-L-homocysteine + Precorrin 5 (R05181, EC 2.1.1.133). Catalysed by precorrin-4/cobalt-precorrin-4 C11-methyltransferase: cobM.
(6) Precorrin 5 => Precorrin 6X. Reaction R05219.
(7) Precorrin 6X => Precorrin 6Y. Precorrin 6Y + NADP+ <=> Precorrin 6X + NADPH + H+ (R05150, EC 1.3.1.54). Catalysed by precorrin-6A/cobalt-precorrin-6A reductase: cobK.
(8) Precorrin 6Y => Precorrin 8X. Reaction R05149.
(9) Precorrin 8X <=> Hydrogenobyrinate (R05177, EC 5.4.99.61). Catalysed by precorrin-8X/cobalt-precorrin-8 methylmutase: cbiC.
(10) Hydrogenobyrinate => Hydrogenobyrinate a,c diamide. Hydrogenobyrinate + 2 L-Glutamine + 2 ATP + 2 H2O <=> Hydrogenobyrinate a,c diamide + 2 Orthophosphate + 2 L-Glutamate + 2 ADP (R05224, EC 6.3.5.9). Catalysed by cobyrinic acid a,c-diamide synthase: D2962_13955.
(11) Hydrogenobyrinate a,c diamide => Cob(II)yrinate a,c diamide. Reaction R05227.

Further reactions
- Cob(I)yrinate a,c diamide => Adenosyl cobyrinate a,c diamide. Cob(I)yrinate a,c diamide + ATP <=> Adenosyl cobyrinate a,c diamide + Triphosphate (R05220, EC 2.5.1.17). Catalysed by cob(I)alamin adenosyltransferase: cobO.
- Uroporphyrinogen I => Coproporphyrinogen I. Uroporphyrinogen I <=> Coproporphyrinogen I + 4 CO2 (R04972, EC 4.1.1.37). Catalysed by uroporphyrinogen decarboxylase: D2962_10715.
- Protoporphyrin => Magnesium protoporphyrin. ATP + Protoporphyrin + Magnesium cation + H2O <=> ADP + Orthophosphate + Magnesium protoporphyrin + 2 H+ (R03877, EC 6.6.1.1). Catalysed by magnesium chelatase subunit I: D2962_09105.
- Fe2+ => Fe3+. Oxygen + 4 Fe2+ + 4 H+ <=> 4 Fe3+ + 2 H2O (R00078, EC 1.16.3.1). Catalysed by bacterioferritin: D2962_04910, D2962_16790.
- Cob(I)alamin => Cobamide coenzyme. ATP + Cob(I)alamin <=> Triphosphate + Cobamide coenzyme (R01492, EC 2.5.1.17). Catalysed by cob(I)alamin adenosyltransferase: cobO.
- L-Threonine => L-Threonine O-3-phosphate. L-Threonine + ATP <=> L-Threonine O-3-phosphate + ADP (R06531, EC 2.7.1.177). Catalysed by L-threonine kinase: D2962_09950.
- Cobinamide => Adenosyl cobinamide. ATP + Cobinamide <=> Triphosphate + Adenosyl cobinamide (R07268, EC 2.5.1.17). Catalysed by cob(I)alamin adenosyltransferase: cobO.
